Path2Models BMID000000141973: Tropane, piperidine and pyridine alkaloid biosynthesis
Organism: Rickettsia parkeri (strain Portsmouth)
2 reactions and 1 gene.
The model assigns no subsystems; reactions are grouped by the KEGG pathway of their KEGG reaction, so a group may be only a fragment of its pathway. Arrows are two-way because the pipeline did not curate directions.

reaction | equation | compartment | EC | gene rule | PMID
MNXR32168_i: L-Phenylalanine:2-oxoglutarate aminotransferase | 2-oxoglutarate + L-phenylalanine <-> keto-phenylpyruvate + L-glutamate | intracellular | 2.6.1.1, 2.6.1.24, 2.6.1.42, 2.6.1.5, 2.6.1.57, 2.6.1.58, 2.6.1.60, 2.6.1.7, 2.6.1.9 | MC1_00690 | -
MNXR8072_i: L-phenylalanine:pyruvate aminotransferase | pyruvate + L-phenylalanine <-> keto-phenylpyruvate + L-alanine zwitterion | intracellular | 2.6.1.58 | MC1_00690 | -